MapMan bin: Carbohydrate metabolism > sucrose metabolism > regulation of sucrose/starch partitioning
Species: Galdieria sulphuraria
Database: MapMan bin assignment (Mercator4 X4, Ensembl Plants 39)
Identifier: 3.1.5
Parent bin: Carbohydrate metabolism > sucrose metabolism
Child terms with annotated genes: Carbohydrate metabolism > sucrose metabolism > regulation of sucrose/starch partitioning > bifunctional 6-phosphofructo-2-kinase and fructose-2,6-bisphosphatase (2)

Carbohydrate metabolism > sucrose metabolism > regulation of sucrose/starch partitioning > bifunctional 6-phosphofructo-2-kinase and fructose-2,6-bisphosphatase (2):
Gasu_45440, Gasu_55220
